One subsystem of AGORA2 Enterococcus faecalis ERR2221228, a genome-scale metabolic model of Enterococcus faecalis ERR2221228, version 2.01: 158 reactions and 161 genes (part 1 of 2).

1. 1,5-Diaminopentane (cadaverine) export
   1,5-Diaminopentane [cytosol] -> 1,5-Diaminopentane [extracellular space]

2. 2-Oxobutanoate transport via proton symport, reversible
   2-Oxobutanoate [extracellular space] + proton [extracellular space] <-> 2-Oxobutanoate [cytosol] + proton [cytosol]

3. 4-aminobenzoic acid transport via proton symport
   4-Aminobenzoate [extracellular space] + proton [extracellular space] -> 4-Aminobenzoate [cytosol] + proton [cytosol]

4. Acetaldehyde Reversible Transport
   Acetaldehyde [extracellular space] <-> Acetaldehyde [cytosol]

5. N-acetylglucosamine transport via proton symport irreversible
   N-acetyl-D-glucosamine [extracellular space] + proton [extracellular space] -> N-acetyl-D-glucosamine [cytosol] + proton [cytosol]

6. N-Acetyl-D-glucosamine transport via PEP:Pyr PTS, EC 2.7.1.69
   N-acetyl-D-glucosamine [extracellular space] + Phosphoenolpyruvate [cytosol] -> N-acetyl-D-glucosamine 6-phosphate(2-) [cytosol] + Pyruvate [cytosol]
   Genes: (ERR2221228.contigs.RAST.CDS.142 or ERR2221228.contigs.RAST.CDS.2508 or ERR2221228.contigs.RAST.CDS.141) and unknown gene and (ERR2221228.contigs.RAST.CDS.142 or ERR2221228.contigs.RAST.CDS.141 or ERR2221228.contigs.RAST.CDS.2508) and ERR2221228.contigs.RAST.CDS.705

7. Transport of Pyruvate Reversible via Proton Symport
   proton [extracellular space] + Pyruvate [extracellular space] <-> proton [cytosol] + Pyruvate [cytosol]

8. R acetoin diffusion
   (R)-Acetoin [extracellular space] <-> (R)-Acetoin [cytosol]

9. acetate transporter
   Acetate [extracellular space] <-> Acetate [cytosol]

10. adenine transport in via proton symport
   Adenine [extracellular space] + proton [extracellular space] -> Adenine [cytosol] + proton [cytosol]

11. Adenosine Transport Cnt3
   Adenosine [extracellular space] + proton [extracellular space] <-> Adenosine [cytosol] + proton [cytosol]

12. Adenosylcobalamin transport via ABC system
   Adenosylcobalamin [extracellular space] + ATP [cytosol] + Water [cytosol] -> Adenosylcobalamin [cytosol] + ADP [cytosol] + proton [cytosol] + hydrogenphosphate [cytosol]
   Genes: ERR2221228.contigs.RAST.CDS.2622 and ERR2221228.contigs.RAST.CDS.2621 and ERR2221228.contigs.RAST.CDS.2623

13. L-alanyl-L-aspartate transport via ABC system
   L-alanyl-L-aspartate [extracellular space] + ATP [cytosol] + Water [cytosol] -> ADP [cytosol] + L-alanyl-L-aspartate [cytosol] + proton [cytosol] + hydrogenphosphate [cytosol]
   Genes: (ERR2221228.contigs.RAST.CDS.930 or ERR2221228.contigs.RAST.CDS.1250) or (ERR2221228.contigs.RAST.CDS.932 or ERR2221228.contigs.RAST.CDS.1248) or (ERR2221228.contigs.RAST.CDS.1251 or ERR2221228.contigs.RAST.CDS.931) or (ERR2221228.contigs.RAST.CDS.542 or ERR2221228.contigs.RAST.CDS.747 or ERR2221228.contigs.RAST.CDS.2400 or ERR2221228.contigs.RAST.CDS.2894 or ERR2221228.contigs.RAST.CDS.90 or ERR2221228.contigs.RAST.CDS.935 or ERR2221228.contigs.RAST.CDS.2506 or ERR2221228.contigs.RAST.CDS.505 or ERR2221228.contigs.RAST.CDS.1247 or ERR2221228.contigs.RAST.CDS.186 or ERR2221228.contigs.RAST.CDS.977 or ERR2221228.contigs.RAST.CDS.91 or ERR2221228.contigs.RAST.CDS.57)

14. L-alanyl-L-glutamine transport via ABC system
   L-alanyl-L-glutamine [extracellular space] + ATP [cytosol] + Water [cytosol] -> ADP [cytosol] + L-alanyl-L-glutamine [cytosol] + proton [cytosol] + hydrogenphosphate [cytosol]
   Genes: (ERR2221228.contigs.RAST.CDS.930 or ERR2221228.contigs.RAST.CDS.1250) or (ERR2221228.contigs.RAST.CDS.1248 or ERR2221228.contigs.RAST.CDS.932) or (ERR2221228.contigs.RAST.CDS.931 or ERR2221228.contigs.RAST.CDS.1251) or (ERR2221228.contigs.RAST.CDS.542 or ERR2221228.contigs.RAST.CDS.2400 or ERR2221228.contigs.RAST.CDS.747 or ERR2221228.contigs.RAST.CDS.935 or ERR2221228.contigs.RAST.CDS.2894 or ERR2221228.contigs.RAST.CDS.90 or ERR2221228.contigs.RAST.CDS.2506 or ERR2221228.contigs.RAST.CDS.505 or ERR2221228.contigs.RAST.CDS.1247 or ERR2221228.contigs.RAST.CDS.186 or ERR2221228.contigs.RAST.CDS.91 or ERR2221228.contigs.RAST.CDS.57 or ERR2221228.contigs.RAST.CDS.977)

15. L-alanyl-L-glutamate transport via ABC system
   L-alanyl-L-glutamate [extracellular space] + ATP [cytosol] + Water [cytosol] -> ADP [cytosol] + L-alanyl-L-glutamate [cytosol] + proton [cytosol] + hydrogenphosphate [cytosol]
   Genes: (ERR2221228.contigs.RAST.CDS.1250 or ERR2221228.contigs.RAST.CDS.930) or (ERR2221228.contigs.RAST.CDS.932 or ERR2221228.contigs.RAST.CDS.1248) or (ERR2221228.contigs.RAST.CDS.931 or ERR2221228.contigs.RAST.CDS.1251) or (ERR2221228.contigs.RAST.CDS.186 or ERR2221228.contigs.RAST.CDS.1247 or ERR2221228.contigs.RAST.CDS.977 or ERR2221228.contigs.RAST.CDS.57 or ERR2221228.contigs.RAST.CDS.91 or ERR2221228.contigs.RAST.CDS.747 or ERR2221228.contigs.RAST.CDS.2400 or ERR2221228.contigs.RAST.CDS.542 or ERR2221228.contigs.RAST.CDS.2506 or ERR2221228.contigs.RAST.CDS.505 or ERR2221228.contigs.RAST.CDS.90 or ERR2221228.contigs.RAST.CDS.2894 or ERR2221228.contigs.RAST.CDS.935)

16. L-alanylglycine transport via ABC system
   L-alanylglycine [extracellular space] + ATP [cytosol] + Water [cytosol] -> ADP [cytosol] + L-alanylglycine [cytosol] + proton [cytosol] + hydrogenphosphate [cytosol]
   Genes: (ERR2221228.contigs.RAST.CDS.930 or ERR2221228.contigs.RAST.CDS.1250) or (ERR2221228.contigs.RAST.CDS.1248 or ERR2221228.contigs.RAST.CDS.932) or (ERR2221228.contigs.RAST.CDS.931 or ERR2221228.contigs.RAST.CDS.1251) or (ERR2221228.contigs.RAST.CDS.2506 or ERR2221228.contigs.RAST.CDS.505 or ERR2221228.contigs.RAST.CDS.2894 or ERR2221228.contigs.RAST.CDS.935 or ERR2221228.contigs.RAST.CDS.90 or ERR2221228.contigs.RAST.CDS.747 or ERR2221228.contigs.RAST.CDS.2400 or ERR2221228.contigs.RAST.CDS.542 or ERR2221228.contigs.RAST.CDS.977 or ERR2221228.contigs.RAST.CDS.91 or ERR2221228.contigs.RAST.CDS.57 or ERR2221228.contigs.RAST.CDS.186 or ERR2221228.contigs.RAST.CDS.1247)

17. L-alanyl-L-histidine transport via ABC system
   L-alanyl-L-histidine [extracellular space] + ATP [cytosol] + Water [cytosol] -> ADP [cytosol] + L-alanyl-L-histidine [cytosol] + proton [cytosol] + hydrogenphosphate [cytosol]
   Genes: (ERR2221228.contigs.RAST.CDS.1250 or ERR2221228.contigs.RAST.CDS.930) or (ERR2221228.contigs.RAST.CDS.932 or ERR2221228.contigs.RAST.CDS.1248) or (ERR2221228.contigs.RAST.CDS.931 or ERR2221228.contigs.RAST.CDS.1251) or (ERR2221228.contigs.RAST.CDS.977 or ERR2221228.contigs.RAST.CDS.57 or ERR2221228.contigs.RAST.CDS.91 or ERR2221228.contigs.RAST.CDS.1247 or ERR2221228.contigs.RAST.CDS.186 or ERR2221228.contigs.RAST.CDS.935 or ERR2221228.contigs.RAST.CDS.2894 or ERR2221228.contigs.RAST.CDS.90 or ERR2221228.contigs.RAST.CDS.505 or ERR2221228.contigs.RAST.CDS.2506 or ERR2221228.contigs.RAST.CDS.542 or ERR2221228.contigs.RAST.CDS.747 or ERR2221228.contigs.RAST.CDS.2400)

18. L-alanyl-L-leucine transport via ABC system
   L-alanyl-L-leucine [extracellular space] + ATP [cytosol] + Water [cytosol] -> ADP [cytosol] + L-alanyl-L-leucine [cytosol] + proton [cytosol] + hydrogenphosphate [cytosol]
   Genes: (ERR2221228.contigs.RAST.CDS.930 or ERR2221228.contigs.RAST.CDS.1250) or (ERR2221228.contigs.RAST.CDS.1248 or ERR2221228.contigs.RAST.CDS.932) or (ERR2221228.contigs.RAST.CDS.931 or ERR2221228.contigs.RAST.CDS.1251) or (ERR2221228.contigs.RAST.CDS.57 or ERR2221228.contigs.RAST.CDS.91 or ERR2221228.contigs.RAST.CDS.977 or ERR2221228.contigs.RAST.CDS.1247 or ERR2221228.contigs.RAST.CDS.186 or ERR2221228.contigs.RAST.CDS.935 or ERR2221228.contigs.RAST.CDS.2894 or ERR2221228.contigs.RAST.CDS.90 or ERR2221228.contigs.RAST.CDS.505 or ERR2221228.contigs.RAST.CDS.2506 or ERR2221228.contigs.RAST.CDS.542 or ERR2221228.contigs.RAST.CDS.2400 or ERR2221228.contigs.RAST.CDS.747)

19. L-alanyl-L-threonine transport via ABC system
   L-alanyl-L-threonine [extracellular space] + ATP [cytosol] + Water [cytosol] -> ADP [cytosol] + L-alanyl-L-threonine [cytosol] + proton [cytosol] + hydrogenphosphate [cytosol]
   Genes: (ERR2221228.contigs.RAST.CDS.1250 or ERR2221228.contigs.RAST.CDS.930) or (ERR2221228.contigs.RAST.CDS.1248 or ERR2221228.contigs.RAST.CDS.932) or (ERR2221228.contigs.RAST.CDS.1251 or ERR2221228.contigs.RAST.CDS.931) or (ERR2221228.contigs.RAST.CDS.977 or ERR2221228.contigs.RAST.CDS.91 or ERR2221228.contigs.RAST.CDS.57 or ERR2221228.contigs.RAST.CDS.1247 or ERR2221228.contigs.RAST.CDS.186 or ERR2221228.contigs.RAST.CDS.935 or ERR2221228.contigs.RAST.CDS.2894 or ERR2221228.contigs.RAST.CDS.90 or ERR2221228.contigs.RAST.CDS.2506 or ERR2221228.contigs.RAST.CDS.505 or ERR2221228.contigs.RAST.CDS.542 or ERR2221228.contigs.RAST.CDS.747 or ERR2221228.contigs.RAST.CDS.2400)

20. L-Alanine Reversible Transport via Proton Symport
   L-alanine [extracellular space] + proton [extracellular space] <-> L-alanine [cytosol] + proton [cytosol]

21. Allatoin transport in via proton symport
   Allantoin [extracellular space] + proton [extracellular space] <-> Allantoin [cytosol] + proton [cytosol]
   Genes: ERR2221228.contigs.RAST.CDS.101 or ERR2221228.contigs.RAST.CDS.356

22. arbutin transport via PEP:Pyr PTS
   Arbutin [extracellular space] + Phosphoenolpyruvate [cytosol] -> Arbutin 6-phosphate [cytosol] + Pyruvate [cytosol]
   Genes: ERR2221228.contigs.RAST.CDS.705 and (ERR2221228.contigs.RAST.CDS.2286 or ERR2221228.contigs.RAST.CDS.1762 or ERR2221228.contigs.RAST.CDS.2592) and (ERR2221228.contigs.RAST.CDS.2592 or ERR2221228.contigs.RAST.CDS.1762 or ERR2221228.contigs.RAST.CDS.2286) and (ERR2221228.contigs.RAST.CDS.2286 or ERR2221228.contigs.RAST.CDS.2592 or ERR2221228.contigs.RAST.CDS.1762) and unknown gene

23. L-arabinose transport via ABC system, EC 3.6.3.17
   L-arabinose [extracellular space] + ATP [cytosol] + Water [cytosol] -> ADP [cytosol] + L-arabinose [cytosol] + proton [cytosol] + hydrogenphosphate [cytosol]
   Genes: (ERR2221228.contigs.RAST.CDS.2142 and ERR2221228.contigs.RAST.CDS.2141 and ERR2221228.contigs.RAST.CDS.2143) or ERR2221228.contigs.RAST.CDS.221

24. L arginine transport in via proton symport
   L-arginine [extracellular space] + proton [extracellular space] -> L-arginine [cytosol] + proton [cytosol]

25. Y+Lat2 Utilized Transport
   L-arginine [extracellular space] + Ornithine [cytosol] <-> L-arginine [cytosol] + Ornithine [extracellular space]
   Genes: ERR2221228.contigs.RAST.CDS.972 or ERR2221228.contigs.RAST.CDS.216 or ERR2221228.contigs.RAST.CDS.438

26. arsenobetaine transport in via ABC system
   Arsenobetaine [extracellular space] + ATP [cytosol] + Water [cytosol] -> ADP [cytosol] + Arsenobetaine [cytosol] + proton [cytosol] + hydrogenphosphate [cytosol]
   Genes: ERR2221228.contigs.RAST.CDS.2323 and ERR2221228.contigs.RAST.CDS.2322 and ERR2221228.contigs.RAST.CDS.2323

27. L-asparagine reversible transport via proton symport
   L-asparagine [extracellular space] + proton [extracellular space] <-> L-asparagine [cytosol] + proton [cytosol]

28. L-aspartate reversible transport via proton symport
   L-aspartate [extracellular space] + proton [extracellular space] <-> L-aspartate [cytosol] + proton [cytosol]

29. Biotin transport via ABC system
   ATP [cytosol] + Biotin [extracellular space] + Water [cytosol] -> ADP [cytosol] + Biotin [cytosol] + proton [cytosol] + hydrogenphosphate [cytosol]
   Genes: ERR2221228.contigs.RAST.CDS.776

30. Calcium transport via proton antiport, irreversible
   calcium(2+) [extracellular space] + proton [cytosol] -> calcium(2+) [cytosol] + proton [extracellular space]

31. Cob(1)alamin transport via ABC system, EC 3.6.3.33
   ATP [cytosol] + Cob(I)alamin [extracellular space] + Water [cytosol] -> ADP [cytosol] + Cob(I)alamin [cytosol] + proton [cytosol] + hydrogenphosphate [cytosol]
   Genes: ERR2221228.contigs.RAST.CDS.2623 and unknown gene and ERR2221228.contigs.RAST.CDS.2621 and ERR2221228.contigs.RAST.CDS.2622

32. Cob(II)alamin transport via ABC system
   ATP [cytosol] + Cob(II)alamin [extracellular space] + Water [cytosol] -> ADP [cytosol] + Cob(II)alamin [cytosol] + proton [cytosol] + hydrogenphosphate [cytosol]
   Genes: ERR2221228.contigs.RAST.CDS.2623 and ERR2221228.contigs.RAST.CDS.2621 and ERR2221228.contigs.RAST.CDS.2622

33. cadmium transport out via ABC system, EC 3.6.3.3, 3.6.3.46
   ATP [cytosol] + Cadmium [cytosol] + Water [cytosol] -> ADP [cytosol] + Cadmium [extracellular space] + proton [cytosol] + hydrogenphosphate [cytosol]
   Genes: ERR2221228.contigs.RAST.CDS.2308 or ERR2221228.contigs.RAST.CDS.588 or ERR2221228.contigs.RAST.CDS.968 or ERR2221228.contigs.RAST.CDS.2466

34. cellobiose transport via PEPPyr PTS
   cellobiose [extracellular space] + Phosphoenolpyruvate [cytosol] -> 6-Phospho-beta-D-glucosyl-(1,4)-D-glucose [cytosol] + Pyruvate [cytosol]
   Genes: (ERR2221228.contigs.RAST.CDS.164 and (ERR2221228.contigs.RAST.CDS.526 or ERR2221228.contigs.RAST.CDS.1740 or ERR2221228.contigs.RAST.CDS.2193 or ERR2221228.contigs.RAST.CDS.7 or ERR2221228.contigs.RAST.CDS.165 or ERR2221228.contigs.RAST.CDS.2520 or ERR2221228.contigs.RAST.CDS.1490)) or (ERR2221228.contigs.RAST.CDS.6 or ERR2221228.contigs.RAST.CDS.1491 or ERR2221228.contigs.RAST.CDS.11 or ERR2221228.contigs.RAST.CDS.357 or ERR2221228.contigs.RAST.CDS.998 or ERR2221228.contigs.RAST.CDS.163)

35. L-cysteinylglycine transport via ABC system
   ATP [cytosol] + L-cysteinylglycine [extracellular space] + Water [cytosol] -> ADP [cytosol] + L-cysteinylglycine [cytosol] + proton [cytosol] + hydrogenphosphate [cytosol]
   Genes: (ERR2221228.contigs.RAST.CDS.930 or ERR2221228.contigs.RAST.CDS.1250) or (ERR2221228.contigs.RAST.CDS.1248 or ERR2221228.contigs.RAST.CDS.932) or (ERR2221228.contigs.RAST.CDS.931 or ERR2221228.contigs.RAST.CDS.1251) or (ERR2221228.contigs.RAST.CDS.57 or ERR2221228.contigs.RAST.CDS.91 or ERR2221228.contigs.RAST.CDS.977 or ERR2221228.contigs.RAST.CDS.186 or ERR2221228.contigs.RAST.CDS.1247 or ERR2221228.contigs.RAST.CDS.505 or ERR2221228.contigs.RAST.CDS.2506 or ERR2221228.contigs.RAST.CDS.935 or ERR2221228.contigs.RAST.CDS.2894 or ERR2221228.contigs.RAST.CDS.90 or ERR2221228.contigs.RAST.CDS.2400 or ERR2221228.contigs.RAST.CDS.747 or ERR2221228.contigs.RAST.CDS.542)

36. choline transport via ABC system
   ATP [cytosol] + Choline [extracellular space] + Water [cytosol] -> ADP [cytosol] + Choline [cytosol] + proton [cytosol] + hydrogenphosphate [cytosol]
   Genes: ERR2221228.contigs.RAST.CDS.2152 and ERR2221228.contigs.RAST.CDS.2154 and ERR2221228.contigs.RAST.CDS.2151 and ERR2221228.contigs.RAST.CDS.2153

37. Choline ABC transport
   ATP [cytosol] + Choline sulfate [extracellular space] + Water [cytosol] -> ADP [cytosol] + Choline sulfate [cytosol] + proton [cytosol] + hydrogenphosphate [cytosol]
   Genes: ERR2221228.contigs.RAST.CDS.2153 and ERR2221228.contigs.RAST.CDS.2151 and ERR2221228.contigs.RAST.CDS.2154 and ERR2221228.contigs.RAST.CDS.2152

38. citrate transport in via proton symport
   Citrate [extracellular space] + proton [extracellular space] -> Citrate [cytosol] + proton [cytosol]

39. CO2 Transporter via Diffusion
   Carbon dioxide [extracellular space] <-> Carbon dioxide [cytosol]

40. cobalt transport in/out via permease (no H+)
   Co2+ [cytosol] <-> Co2+ [extracellular space]
   Genes: ERR2221228.contigs.RAST.CDS.382

41. L-carnitine transport via ABC system
   ATP [cytosol] + L-Carnitine [extracellular space] + Water [cytosol] -> ADP [cytosol] + L-Carnitine [cytosol] + proton [cytosol] + hydrogenphosphate [cytosol]
   Genes: ERR2221228.contigs.RAST.CDS.2153 and ERR2221228.contigs.RAST.CDS.2151 and ERR2221228.contigs.RAST.CDS.2152 and ERR2221228.contigs.RAST.CDS.2154

42. cytosine transport in via proton symport
   cytosine [extracellular space] + proton [extracellular space] -> cytosine [cytosol] + proton [cytosol]
   Genes: ERR2221228.contigs.RAST.CDS.101

43. Crotono-betaine ABC transport
   ATP [cytosol] + crotonobetaine [extracellular space] + Water [cytosol] -> ADP [cytosol] + crotonobetaine [cytosol] + proton [cytosol] + hydrogenphosphate [cytosol]
   Genes: ERR2221228.contigs.RAST.CDS.2323 and ERR2221228.contigs.RAST.CDS.2322 and ERR2221228.contigs.RAST.CDS.2323

44. L-cysteine reversible transport via proton symport
   L-cysteine [extracellular space] + proton [extracellular space] <-> L-cysteine [cytosol] + proton [cytosol]

45. M-diaminopimelic acid ABC transport
   meso-2,6-Diaminoheptanedioate [extracellular space] + ATP [cytosol] + Water [cytosol] -> meso-2,6-Diaminoheptanedioate [cytosol] + ADP [cytosol] + proton [cytosol] + hydrogenphosphate [cytosol]

46. Deoxyribose transport via ABC system
   ATP [cytosol] + 2-deoxy-D-ribose [extracellular space] + Water [cytosol] -> ADP [cytosol] + 2-deoxy-D-ribose [cytosol] + proton [cytosol] + hydrogenphosphate [cytosol]
   Genes: unknown genes and ERR2221228.contigs.RAST.CDS.840 and unknown gene

47. Ethanolamine transport in via proton symport
   Ethanolamine [extracellular space] + proton [extracellular space] -> Ethanolamine [cytosol] + proton [cytosol]
   Genes: ERR2221228.contigs.RAST.CDS.2603

48. ethanol reversible transport via proton symport
   Ethanol [extracellular space] + proton [extracellular space] <-> Ethanol [cytosol] + proton [cytosol]

49. iron (II) transport via ABC system
   ATP [cytosol] + Fe2+ [extracellular space] + Water [cytosol] -> ADP [cytosol] + Fe2+ [cytosol] + proton [cytosol] + hydrogenphosphate [cytosol]
   Genes: ERR2221228.contigs.RAST.CDS.1617

50. iron (III) transport via ABC system, EC 3.6.3.30
   ATP [cytosol] + Fe3+ [extracellular space] + Water [cytosol] -> ADP [cytosol] + Fe3+ [cytosol] + proton [cytosol] + hydrogenphosphate [cytosol]

51. Ferrichrome transport via ABC module
   ATP [cytosol] + Ferrichrome [extracellular space] + Water [cytosol] -> ADP [cytosol] + Ferrichrome [cytosol] + proton [cytosol] + hydrogenphosphate [cytosol]
   Genes: ((ERR2221228.contigs.RAST.CDS.61 or ERR2221228.contigs.RAST.CDS.60) and ERR2221228.contigs.RAST.CDS.59 and ERR2221228.contigs.RAST.CDS.58) or (ERR2221228.contigs.RAST.CDS.1836 and unknown genes

52. Folate secretion
   Folate [cytosol] -> Folate [extracellular space]

53. formate transport in via proton symport
   Formate [extracellular space] + proton [extracellular space] <-> Formate [cytosol] + proton [cytosol]
   Genes: ERR2221228.contigs.RAST.CDS.774 or ERR2221228.contigs.RAST.CDS.1061

54. D-fructose transport via PEP:Pyr PTS
   D-Fructose [extracellular space] + Phosphoenolpyruvate [cytosol] -> D-Fructose 1-phosphate [cytosol] + Pyruvate [cytosol]
   Genes: ERR2221228.contigs.RAST.CDS.698 and ERR2221228.contigs.RAST.CDS.705 and ERR2221228.contigs.RAST.CDS.698 and ERR2221228.contigs.RAST.CDS.698 and unknown gene

55. Transport of D-Fructose via Uniport
   D-Fructose [extracellular space] <-> D-Fructose [cytosol]

56. Galactitol transport via PEP:Pyr PTS
   galactitol [extracellular space] + Phosphoenolpyruvate [cytosol] -> Galactitol 1-phosphate [cytosol] + Pyruvate [cytosol]
   Genes: unknown gene and ERR2221228.contigs.RAST.CDS.67 and ERR2221228.contigs.RAST.CDS.68 and ERR2221228.contigs.RAST.CDS.705 and ERR2221228.contigs.RAST.CDS.69

57. D-galactose transport via ABC system, EC 3.6.3.17
   ATP [cytosol] + D-Galactose [extracellular space] + Water [cytosol] -> ADP [cytosol] + D-Galactose [cytosol] + proton [cytosol] + hydrogenphosphate [cytosol]

58. D-glucosamine transport via PEP:Pyr PTS
   D-Glucosamine [extracellular space] + Phosphoenolpyruvate [cytosol] -> D-Glucosamine 6-phosphate [cytosol] + Pyruvate [cytosol]
   Genes: ERR2221228.contigs.RAST.CDS.705 and unknown gene

59. gbbtn[c] ABC transport
   ATP [cytosol] + gamma-butyrobetaine [extracellular space] + Water [cytosol] -> ADP [cytosol] + gamma-butyrobetaine [cytosol] + proton [cytosol] + hydrogenphosphate [cytosol]
   Genes: ERR2221228.contigs.RAST.CDS.2322 and ERR2221228.contigs.RAST.CDS.2323 and ERR2221228.contigs.RAST.CDS.2323

60. D-gluconate transport via proton symport, reversible
   D-gluconate [extracellular space] + proton [extracellular space] <-> D-gluconate [cytosol] + proton [cytosol]

61. D-glucose transport via ABC system, EC 3.6.3.17
   ATP [cytosol] + D-glucose [extracellular space] + Water [cytosol] -> ADP [cytosol] + D-glucose [cytosol] + proton [cytosol] + hydrogenphosphate [cytosol]
   Genes: (ERR2221228.contigs.RAST.CDS.2142 and ERR2221228.contigs.RAST.CDS.2141 and ERR2221228.contigs.RAST.CDS.2143) or ERR2221228.contigs.RAST.CDS.221

62. D-glucose transport via PEP:Pyr PTS
   D-glucose [extracellular space] + Phosphoenolpyruvate [cytosol] -> D-Glucose 6-phosphate [cytosol] + Pyruvate [cytosol]
   Genes: (ERR2221228.contigs.RAST.CDS.2732 and unknown genes and ERR2221228.contigs.RAST.CDS.2732 and ERR2221228.contigs.RAST.CDS.705) or ((ERR2221228.contigs.RAST.CDS.202 or ERR2221228.contigs.RAST.CDS.473) and (ERR2221228.contigs.RAST.CDS.202 or ERR2221228.contigs.RAST.CDS.473))

63. L-glutamine transport via ABC system, EC 3.6.3.21
   ATP [cytosol] + L-glutamine [extracellular space] + Water [cytosol] -> ADP [cytosol] + L-glutamine [cytosol] + proton [cytosol] + hydrogenphosphate [cytosol]
   Genes: unknown genes and ERR2221228.contigs.RAST.CDS.2654

64. L-glutamate transport via proton symport, reversible
   L-glutamate [extracellular space] + proton [extracellular space] <-> L-glutamate [cytosol] + proton [cytosol]
   Genes: ERR2221228.contigs.RAST.CDS.1701

65. Glycyl-L-asparagine transport via ABC system
   ATP [cytosol] + Glycyl-L-asparagine [extracellular space] + Water [cytosol] -> ADP [cytosol] + Glycyl-L-asparagine [cytosol] + proton [cytosol] + hydrogenphosphate [cytosol]
   Genes: (ERR2221228.contigs.RAST.CDS.930 or ERR2221228.contigs.RAST.CDS.1250) or (ERR2221228.contigs.RAST.CDS.932 or ERR2221228.contigs.RAST.CDS.1248) or (ERR2221228.contigs.RAST.CDS.1251 or ERR2221228.contigs.RAST.CDS.931) or (ERR2221228.contigs.RAST.CDS.1247 or ERR2221228.contigs.RAST.CDS.186 or ERR2221228.contigs.RAST.CDS.977 or ERR2221228.contigs.RAST.CDS.91 or ERR2221228.contigs.RAST.CDS.57 or ERR2221228.contigs.RAST.CDS.542 or ERR2221228.contigs.RAST.CDS.747 or ERR2221228.contigs.RAST.CDS.2400 or ERR2221228.contigs.RAST.CDS.2894 or ERR2221228.contigs.RAST.CDS.935 or ERR2221228.contigs.RAST.CDS.90 or ERR2221228.contigs.RAST.CDS.2506 or ERR2221228.contigs.RAST.CDS.505)

66. Glycyl-L-aspartate transport via ABC system
   ATP [cytosol] + Glycyl-L-aspartate [extracellular space] + Water [cytosol] -> ADP [cytosol] + Glycyl-L-aspartate [cytosol] + proton [cytosol] + hydrogenphosphate [cytosol]
   Genes: (ERR2221228.contigs.RAST.CDS.930 or ERR2221228.contigs.RAST.CDS.1250) or (ERR2221228.contigs.RAST.CDS.1248 or ERR2221228.contigs.RAST.CDS.932) or (ERR2221228.contigs.RAST.CDS.931 or ERR2221228.contigs.RAST.CDS.1251) or (ERR2221228.contigs.RAST.CDS.977 or ERR2221228.contigs.RAST.CDS.57 or ERR2221228.contigs.RAST.CDS.91 or ERR2221228.contigs.RAST.CDS.1247 or ERR2221228.contigs.RAST.CDS.186 or ERR2221228.contigs.RAST.CDS.2894 or ERR2221228.contigs.RAST.CDS.935 or ERR2221228.contigs.RAST.CDS.90 or ERR2221228.contigs.RAST.CDS.2506 or ERR2221228.contigs.RAST.CDS.505 or ERR2221228.contigs.RAST.CDS.542 or ERR2221228.contigs.RAST.CDS.747 or ERR2221228.contigs.RAST.CDS.2400)

67. Glycine betaine transport via ABC system
   ATP [cytosol] + glycine betaine [extracellular space] + Water [cytosol] -> ADP [cytosol] + glycine betaine [cytosol] + proton [cytosol] + hydrogenphosphate [cytosol]
   Genes: (ERR2221228.contigs.RAST.CDS.2323 and ERR2221228.contigs.RAST.CDS.2322 and ERR2221228.contigs.RAST.CDS.2323) or ERR2221228.contigs.RAST.CDS.610 or ERR2221228.contigs.RAST.CDS.609 or ERR2221228.contigs.RAST.CDS.2322

68. Gly-Cys ABC transporter
   ATP [cytosol] + Gly-Cys [extracellular space] + Water [cytosol] -> ADP [cytosol] + Gly-Cys [cytosol] + proton [cytosol] + hydrogenphosphate [cytosol]
   Genes: (ERR2221228.contigs.RAST.CDS.1250 or ERR2221228.contigs.RAST.CDS.930) or (ERR2221228.contigs.RAST.CDS.1248 or ERR2221228.contigs.RAST.CDS.932) or (ERR2221228.contigs.RAST.CDS.1251 or ERR2221228.contigs.RAST.CDS.931) or (ERR2221228.contigs.RAST.CDS.542 or ERR2221228.contigs.RAST.CDS.747 or ERR2221228.contigs.RAST.CDS.2400 or ERR2221228.contigs.RAST.CDS.2894 or ERR2221228.contigs.RAST.CDS.935 or ERR2221228.contigs.RAST.CDS.90 or ERR2221228.contigs.RAST.CDS.2506 or ERR2221228.contigs.RAST.CDS.505 or ERR2221228.contigs.RAST.CDS.1247 or ERR2221228.contigs.RAST.CDS.186 or ERR2221228.contigs.RAST.CDS.977 or ERR2221228.contigs.RAST.CDS.57 or ERR2221228.contigs.RAST.CDS.91)

69. Glycerol Transport via Channel
   Glycerol [cytosol] <-> Glycerol [extracellular space]
   Genes: ERR2221228.contigs.RAST.CDS.1928

70. Glycyl-L-glutamine transport via ABC system
   ATP [cytosol] + Glycyl-L-glutamine [extracellular space] + Water [cytosol] -> ADP [cytosol] + Glycyl-L-glutamine [cytosol] + proton [cytosol] + hydrogenphosphate [cytosol]
   Genes: (ERR2221228.contigs.RAST.CDS.930 or ERR2221228.contigs.RAST.CDS.1250) or (ERR2221228.contigs.RAST.CDS.932 or ERR2221228.contigs.RAST.CDS.1248) or (ERR2221228.contigs.RAST.CDS.1251 or ERR2221228.contigs.RAST.CDS.931) or (ERR2221228.contigs.RAST.CDS.747 or ERR2221228.contigs.RAST.CDS.2400 or ERR2221228.contigs.RAST.CDS.542 or ERR2221228.contigs.RAST.CDS.505 or ERR2221228.contigs.RAST.CDS.2506 or ERR2221228.contigs.RAST.CDS.2894 or ERR2221228.contigs.RAST.CDS.90 or ERR2221228.contigs.RAST.CDS.935 or ERR2221228.contigs.RAST.CDS.186 or ERR2221228.contigs.RAST.CDS.1247 or ERR2221228.contigs.RAST.CDS.977 or ERR2221228.contigs.RAST.CDS.57 or ERR2221228.contigs.RAST.CDS.91)

71. Glycyl-L-glutamate transport via ABC system
   ATP [cytosol] + Glycyl-L-glutamate [extracellular space] + Water [cytosol] -> ADP [cytosol] + Glycyl-L-glutamate [cytosol] + proton [cytosol] + hydrogenphosphate [cytosol]
   Genes: (ERR2221228.contigs.RAST.CDS.930 or ERR2221228.contigs.RAST.CDS.1250) or (ERR2221228.contigs.RAST.CDS.932 or ERR2221228.contigs.RAST.CDS.1248) or (ERR2221228.contigs.RAST.CDS.931 or ERR2221228.contigs.RAST.CDS.1251) or (ERR2221228.contigs.RAST.CDS.91 or ERR2221228.contigs.RAST.CDS.57 or ERR2221228.contigs.RAST.CDS.977 or ERR2221228.contigs.RAST.CDS.1247 or ERR2221228.contigs.RAST.CDS.186 or ERR2221228.contigs.RAST.CDS.935 or ERR2221228.contigs.RAST.CDS.2894 or ERR2221228.contigs.RAST.CDS.90 or ERR2221228.contigs.RAST.CDS.2506 or ERR2221228.contigs.RAST.CDS.505 or ERR2221228.contigs.RAST.CDS.542 or ERR2221228.contigs.RAST.CDS.2400 or ERR2221228.contigs.RAST.CDS.747)

Subsystem: Transport, extracellular